Vitamin B2 metabolism in Pantoea sp YR343
Subsystem of AGORA2 Pantoea sp YR343, a genome-scale metabolic model of Pantoea sp YR343, version 2.01. It holds 13 reactions and 12 genes.
Reactions are grouped by the subsystem they have in other AGORA2 strains.

1. 3,4-Dihydroxy-2-butanone-4-phosphate synthase (DB4PS), EC 4.1.99.12
   D-ribulose 5-phosphate(2-) → 3,4-dihydroxy-2-butanone 4-phosphate + Formate + proton  (cytoplasm)
   Genes: PMI39_RS13035 and PMI39_RS05060

2. riboflavin synthase (RBFSa), EC 2.5.1.9
   4-(1-D-Ribitylamino)-5-aminouracil + 3,4-dihydroxy-2-butanone 4-phosphate → 6,7-Dimethyl-8-(1-D-ribityl)lumazine + 2 Water + hydrogenphosphate  (cytoplasm)
   Genes: PMI39_RS23965 or PMI39_RS06520

3. riboflavin synthase (RBFSb), EC 2.5.1.9
   2 6,7-Dimethyl-8-(1-D-ribityl)lumazine → 4-(1-D-Ribitylamino)-5-aminouracil + Riboflavin  (cytoplasm)
   Genes: PMI39_RS22995

4. Riboflavin Kinase (RBFK), EC 2.7.1.26
   ATP + Riboflavin → ADP + FMN + proton  (cytoplasm)
   Genes: PMI39_RS18395 and PMI39_RS18395

5. FMN Adenylyltransferase (FMNAT), EC 2.7.7.2
   ATP + FMN + proton → Flavin adenine dinucleotide oxidized + Diphosphate  (cytoplasm)
   Genes: PMI39_RS18395 and PMI39_RS18395

6. FMN reductase (FMNRx), EC 1.5.1.29
   FMN + proton + Nicotinamide adenine dinucleotide - reduced → Reduced FMN + Nicotinamide adenine dinucleotide  (cytoplasm)
   Genes: PMI39_RS02395

7. Ferroxidase (FERO), EC 1.16.3.1
   4 Fe2+ + 4 proton + O2 → 4 Fe3+ + 2 Water  (cytoplasm)
   Genes: PMI39_RS02940

8. GTP cyclohydrolase II (GTPCII), EC 3.5.4.25
   GTP + 3 Water → 2,5-Diamino-6-hydroxy-4-(5-phosphoribosylamino)-pyrimidine + Formate + 2 proton + Diphosphate  (cytoplasm)
   Genes: PMI39_RS13035

9. diaminohydroxyphosphoribosylaminopyrimidine deaminase (DHPPDA), EC 3.5.4.26
   2,5-Diamino-6-hydroxy-4-(5-phosphoribosylamino)-pyrimidine + Water + proton → 5-Amino-6-(5-phosphoribosylamino)uracil + Ammonium  (cytoplasm)
   Genes: PMI39_RS06525 and PMI39_RS06525

10. 5-amino-6-(5-phosphoribosylamino)uracil reductase (APRAUR), EC 1.1.1.193
   5-Amino-6-(5-phosphoribosylamino)uracil + proton + Nicotinamide adenine dinucleotide phosphate - reduced → 5-Amino-6-(5-phosphoribitylamino)uracil + Nicotinamide adenine dinucleotide phosphate  (cytoplasm)
   Genes: PMI39_RS06525

11. pyrimidine phosphatase (PMDPHT), EC 3.1.3.-
   5-Amino-6-(5-phosphoribitylamino)uracil + Water → 4-(1-D-Ribitylamino)-5-aminouracil + hydrogenphosphate  (cytoplasm)

12. GTP diphosphokinase (GTPDPK), EC 2.7.6.5
   ATP + GTP → AMP + Guanosine 3-diphosphate 5-triphosphate + proton  (cytoplasm)
   Genes: PMI39_RS08025 or PMI39_RS21495

13. 5-Nucleotidase (dTMP) (NTD5_a), EC 3.1.3.35, 3.1.3.5, 3.1.3.89
   Water + NMN → hydrogenphosphate + N-Ribosylnicotinamide  (cytoplasm)
   Genes: PMI39_RS06185

Genes: PMI39_RS06525, PMI39_RS13035, PMI39_RS05060, PMI39_RS02940, PMI39_RS18395, PMI39_RS02395, PMI39_RS08025, PMI39_RS21495, PMI39_RS06185, PMI39_RS23965, PMI39_RS06520, PMI39_RS22995